Pathway: Quorum sensing - Mangrovibacillus cuniculi
KEGG pathway mcui02024
Organism: Mangrovibacillus cuniculi (Prokaryotes > Bacteria > Bacilli > Mangrovibacillus)
The steps and any description are KEGG's general ones. This genome's genes are matched to them by orthology.
Class: Cellular Processes > Cellular community - prokaryotes

Quorum sensing (QS) is a regulatory system that allows bacteria to share information about cell density and adjust gene expression accordingly. All QS bacteria produce and release chemical signal molecules called autoinducers (AIs) that increase in concentration as a function of cell density. The most commonly studied AIs belong to one of the following three categories: acylated homoserine lactones, also referred to as AI-1, used by Gram-negative bacteria; peptide signals, used by Gram-positive bacteria; and AI-2, used by both Gram-negative and Gram-positive bacteria. QS can be divided into at least 4 steps: production of AIs by the bacterial cell; release of AIs, either actively or passively, into the surrounding environment; recognition of AIs by specific receptors; and leading to changes in gene regulation once they exceed a threshold concentration. The processes controlled by QS include virulence, competence, conjugation, antibiotic production, motility, sporulation, and biofilm formation.

## Interactions and regulation (reference wiring, genes placed by orthology)
G8O30_10170 [luxS] is linked to R-THMF (relation type not given).
G8O30_12615 [spo0F] activates spo0A by phosphorylation.
G8O30_08710 [spo0B] activates spo0A by phosphorylation.

## Genes
G8O30_10170: S-ribosylhomocysteine lyase [K07173; EC 4.4.1.21]
hfq (G8O30_05360): RNA chaperone Hfq [K03666]
trpE (G8O30_06155): anthranilate synthase component I [K01657; EC 4.1.3.27]
G8O30_06150: aminodeoxychorismate/anthranilate synthase component II [K01658; EC 4.1.3.27]
G8O30_15120: ABC transporter substrate-binding protein [K02055]
G8O30_15130: ABC transporter permease subunit [K02053]
G8O30_15125: ABC transporter permease subunit [K02054]
G8O30_15135: ABC transporter ATP-binding protein [K02052]
G8O30_03090: fatty acid--CoA ligase family protein [K01897; EC 6.2.1.3]
G8O30_09395: AMP-binding protein [K01897; EC 6.2.1.3]
ribD (G8O30_06215): bifunctional diaminohydroxyphosphoribosylaminopyrimidine deaminase/5-amino-6-(5-phosphoribosylamino)uracil reductase RibD [K11752; EC 3.5.4.26, 1.1.1.193]
G8O30_15490: hypothetical protein [K15580]
G8O30_03415: ABC transporter permease [K15581]
G8O30_03420: ABC transporter permease [K15582]
G8O30_03425: ABC transporter ATP-binding protein [K15583]
G8O30_03430: ATP-binding cassette domain-containing protein [K10823]
G8O30_03380: oligopeptide ABC transporter substrate-binding protein [K02035]
G8O30_15500: hypothetical protein [K02035]
G8O30_03385: ABC transporter permease [K02033]
G8O30_05800: ABC transporter permease subunit [K02033]
G8O30_01780: ABC transporter permease [K02033]
G8O30_01785: ABC transporter permease [K02034]
G8O30_03390: ABC transporter permease [K02034]
G8O30_05795: ABC transporter permease subunit [K02034]
G8O30_01765: ABC transporter ATP-binding protein [K02031]
G8O30_03370: ABC transporter ATP-binding protein [K02031]
G8O30_01770: dipeptide ABC transporter ATP-binding protein [K02032]
G8O30_03375: dipeptide ABC transporter ATP-binding protein [K02032]
yidC (G8O30_13650): YidC family membrane integrase SpoIIIJ [K03217]
G8O30_00530: competence protein [K02250]
G8O30_03120: transcriptional regulator [K02250]
secDF (G8O30_08600): protein translocase subunit SecDF [K12257]
secE (G8O30_14290): preprotein translocase subunit SecE [K03073]
secG (G8O30_11025): preprotein translocase subunit SecG [K03075]
secY (G8O30_14470): preprotein translocase subunit SecY [K03076]
yajC (G8O30_08625): preprotein translocase subunit YajC [K03210]
secA (G8O30_11315): preprotein translocase subunit SecA [K03070; EC 7.4.2.8]
secA2 (G8O30_11515): accessory Sec system translocase SecA2 [K03070; EC 7.4.2.8]
ftsY (G8O30_04740): signal recognition particle-docking protein FtsY [K03110]
ffh (G8O30_04750): signal recognition particle protein [K03106; EC 3.6.5.4]
G8O30_11470: response regulator transcription factor [K07692]
G8O30_12615: response regulator [K02490]
G8O30_08710: sporulation protein [K06375; EC 2.7.-.-]
spo0A (G8O30_07485): sporulation transcription factor Spo0A [K07699]
G8O30_11790: helix-turn-helix transcriptional regulator [K20480]
G8O30_15525: helix-turn-helix transcriptional regulator [K20480]
